A KEGG organism pathway
Organism: Cobetia amphilecti (Prokaryotes > Bacteria > other Gammaproteobacteria > Cobetia)
Derived from the reference map by orthology, which does not show that the pathway is active here.

[Reactions]
  Digalactosylceramide => Galactosylceramide. Digalactosylceramide + H2O <=> Galactosylceramide + D-Galactose (R04019, EC 3.2.1.22). Catalysed by alpha-galactosidase: LCW13_09180.
  alpha-D-Galactosyl-(1->4)-beta-D-galactosyl-(1->4)-beta-D-glucosyl-(1<->1)-ceramide => Lactosylceramide. alpha-D-Galactosyl-(1->4)-beta-D-galactosyl-(1->4)-beta-D-glucosyl-(1<->1)-ceramide + H2O <=> D-Galactose + Lactosylceramide (R03618, EC 3.2.1.22). Catalysed by alpha-galactosidase: LCW13_09180.

Name of this pathway: Sphingolipid metabolism - Cobetia amphilecti
KEGG pathway camh00600
Class: Metabolism > Lipid metabolism
